MapMan bin: Lipid metabolism > lipid A biosynthesis > UDP-3-O-(3-hydroxymyristoyl)glucosamine N-acyltransferase (LpxD)
Species: Aegilops tauschii
Database: MapMan bin assignment (PLAZA 5.0)
Identifier: 5.6.3
Parent bin: Lipid metabolism > lipid A biosynthesis

Genes assigned to this bin (1):
- AET5Gv20860900
